Protein export - Lysobacter yananisis
KEGG pathway lya03060
Organism: Lysobacter yananisis (Prokaryotes > Bacteria > other Gammaproteobacteria > Lysobacter)
Genes are placed on KEGG's reference pathway by orthology. The organism may not use every step.
Class: Genetic Information Processing > Folding, sorting and degradation

Genes:
* secY (RDV84_14085): preprotein translocase subunit SecY [K03076]
* secE (RDV84_13920): preprotein translocase subunit SecE [K03073]
* secG (RDV84_21405): preprotein translocase subunit SecG [K03075]
* secD (RDV84_15190): protein translocase subunit SecD [K03072]
* secF (RDV84_15195): protein translocase subunit SecF [K03074]
* yajC (RDV84_15185): preprotein translocase subunit YajC [K03210]
* yidC (RDV84_06870): membrane protein insertase YidC [K03217]
* secA (RDV84_12375): preprotein translocase subunit SecA [K03070; EC 7.4.2.8]
* secB (RDV84_08250): protein-export chaperone SecB [K03071]
* ffh (RDV84_16345): signal recognition particle protein [K03106; EC 3.6.5.4]
* ffs (RDV84_23885): signal recognition particle sRNA small type [K01983]
* ftsY (RDV84_15090): signal recognition particle-docking protein FtsY [K03110]
* tatA (RDV84_05910): Sec-independent protein translocase subunit TatA [K03116]
* tatB (RDV84_05905): Sec-independent protein translocase protein TatB [K03117]
* tatC (RDV84_05900): twin-arginine translocase subunit TatC [K03118]
* lepB (RDV84_03935): signal peptidase I [K03100; EC 3.4.21.89]
* lepB (RDV84_10995): signal peptidase I [K03100; EC 3.4.21.89]
* lepB (RDV84_23570): signal peptidase I [K03100; EC 3.4.21.89]
* lspA (RDV84_16200): signal peptidase II [K03101; EC 3.4.23.36]
